Methylamine degradation in Melghirimyces algeriensis

Class: One-carbon metabolism. Proteins placed by automatic annotation (unreviewed entries).

Other members. Genes: SAMN06264849_10566 (A0A521D3Z9)
